XMP biosynthesis via salvage pathway in Peptoclostridium litorale DSM 5388

Class: Purine metabolism. Proteins placed by automatic annotation (unreviewed entries).

Sub-pathway: XMP from xanthine
Step 1 of 1: xanthine phosphoribosyltransferase (EC 2.4.2.22). Genes: xpt (CLIT_10c00820, A0A069RGQ2)
  XMP + diphosphate = xanthine + 5-phospho-alpha-D-ribose 1-diphosphate [RHEA:10800]
